Regulon: MDP0000314765 targets (part 9 of 10)
Species: Malus domestica
Database: PlantRegMap
Method: promoter scan with the factor's binding motif, no further support

Genes with the motif in their promoter, continued:
MDP0000211842 MDP0000247896 MDP0000119590 MDP0000294209 MDP0000177442 MDP0000141928 MDP0000153883 MDP0000212661 MDP0000872821 MDP0000603997 MDP0000196950 MDP0000227174 MDP0000186494 MDP0000872940 MDP0000701514 MDP0000477221 MDP0000176996 MDP0000763485 MDP0000247003 MDP0000765473 MDP0000121783 MDP0000216080 MDP0000256231 MDP0000318772 MDP0000317227
MDP0000681336 MDP0000573542 MDP0000251949 MDP0000481448 MDP0000632498 MDP0000320289 MDP0000202468 MDP0000198969 MDP0000160080 MDP0000171973 MDP0000625181 MDP0000164054 MDP0000180044 MDP0000152947 MDP0000171398 MDP0000264843 MDP0000790705 MDP0000840152 MDP0000204547 MDP0000211987 MDP0000152014 MDP0000321353 MDP0000299304 MDP0000297105 MDP0000285734
MDP0000194935 MDP0000278738 MDP0000795593 MDP0000243587 MDP0000204573 MDP0000238928 MDP0000253076 MDP0000264908 MDP0000280882 MDP0000165586 MDP0000704996 MDP0000670268 MDP0000273973 MDP0000255768 MDP0000216467 MDP0000341357 MDP0000814004 MDP0000907164 MDP0000181362 MDP0000799160 MDP0000133136 MDP0000263269 MDP0000759612 MDP0000230611 MDP0000306131
MDP0000328976 MDP0000368050 MDP0000276394 MDP0000224068 MDP0000133102 MDP0000284515 MDP0000301510 MDP0000306913 MDP0000139577 MDP0000508389 MDP0000171271 MDP0000195502 MDP0000189513 MDP0000305324 MDP0000246242 MDP0000216168 MDP0000550992 MDP0000822552 MDP0000173508 MDP0000849116 MDP0000249342 MDP0000446783 MDP0000192867 MDP0000126098 MDP0000243953
MDP0000713737 MDP0000322989 MDP0000260742 MDP0000287243 MDP0000238119 MDP0000329966 MDP0000516398 MDP0000149665 MDP0000683231 MDP0000138173 MDP0000939408 MDP0000547690 MDP0000446336 MDP0000332599 MDP0000186465 MDP0000140595 MDP0000418660 MDP0000255781 MDP0000226062 MDP0000138898 MDP0000187438 MDP0000160094 MDP0000865477 MDP0000293604 MDP0000184534
MDP0000296372 MDP0000141719 MDP0000637744 MDP0000266030 MDP0000241046 MDP0000148522 MDP0000207725 MDP0000167199 MDP0000279907 MDP0000230506 MDP0000155433 MDP0000275079 MDP0000356671 MDP0000208045 MDP0000868649 MDP0000260287 MDP0000283911 MDP0000124661 MDP0000287448 MDP0000206674 MDP0000121576 MDP0000140641 MDP0000357753 MDP0000894463 MDP0000192132
MDP0000940068 MDP0000214537 MDP0000240250 MDP0000148493 MDP0000131706 MDP0000269859 MDP0000305387 MDP0000182583 MDP0000308286 MDP0000809893 MDP0000753833 MDP0000307049 MDP0000243071 MDP0000323119 MDP0000136853 MDP0000251057 MDP0000158451 MDP0000927766 MDP0000132298 MDP0000288065 MDP0000288411 MDP0000574105 MDP0000286930 MDP0000337714 MDP0000262967
MDP0000228255 MDP0000351930 MDP0000313964 MDP0000845882 MDP0000268092 MDP0000595081 MDP0000272319 MDP0000932804 MDP0000424651 MDP0000279178 MDP0000875654 MDP0000197683 MDP0000158907 MDP0000279824 MDP0000294525 MDP0000119475 MDP0000198151 MDP0000289965 MDP0000912081 MDP0000223576 MDP0000548210 MDP0000163017 MDP0000289260 MDP0000146129 MDP0000292266
MDP0000312983 MDP0000321880 MDP0000605454 MDP0000804946 MDP0000316703 MDP0000598846 MDP0000246308 MDP0000666465 MDP0000141678 MDP0000187724 MDP0000292206 MDP0000344883 MDP0000231890 MDP0000121052 MDP0000175159 MDP0000190591 MDP0000213147 MDP0000208069 MDP0000886459 MDP0000213813 MDP0000587614 MDP0000863352 MDP0000840369 MDP0000239688 MDP0000894195
MDP0000161957 MDP0000830772 MDP0000658649 MDP0000275564 MDP0000301166 MDP0000304996 MDP0000120885 MDP0000280980 MDP0000826455 MDP0000205356 MDP0000266398 MDP0000750612 MDP0000875111 MDP0000771007 MDP0000252743 MDP0000124510 MDP0000156219 MDP0000144728 MDP0000526206 MDP0000902585 MDP0000299067 MDP0000816968 MDP0000203088 MDP0000847111 MDP0000637174
MDP0000758646 MDP0000253611 MDP0000125618 MDP0000128135 MDP0000254384 MDP0000868388 MDP0000794077 MDP0000760282 MDP0000227562 MDP0000184002 MDP0000142644 MDP0000252635 MDP0000503944 MDP0000458799 MDP0000578737 MDP0000236580 MDP0000243498 MDP0000276663 MDP0000127922 MDP0000177928 MDP0000706467 MDP0000214252 MDP0000199836 MDP0000239573 MDP0000250829
MDP0000218992 MDP0000358470 MDP0000124371 MDP0000167338 MDP0000502952 MDP0000261777 MDP0000321700 MDP0000287053 MDP0000171724 MDP0000271423 MDP0000449130 MDP0000186368 MDP0000269840 MDP0000576682 MDP0000187883 MDP0000284815 MDP0000162231 MDP0000362058 MDP0000318497 MDP0000178796 MDP0000744050 MDP0000398316 MDP0000509104 MDP0000208095 MDP0000269328
MDP0000258256 MDP0000283879 MDP0000288971 MDP0000138291 MDP0000186584 MDP0000271007 MDP0000216071 MDP0000403438 MDP0000315130 MDP0000222443 MDP0000271322 MDP0000154199 MDP0000834375 MDP0000312143 MDP0000451624 MDP0000271887 MDP0000151252 MDP0000220179 MDP0000356801 MDP0000183239 MDP0000202749 MDP0000258463 MDP0000509613 MDP0000299245 MDP0000325964
MDP0000737716 MDP0000259502 MDP0000568851 MDP0000324966 MDP0000820058 MDP0000510358 MDP0000139862 MDP0000182903 MDP0000428601 MDP0000122241 MDP0000807347 MDP0000273034 MDP0000406592 MDP0000168272 MDP0000189696 MDP0000638242 MDP0000621820 MDP0000195505 MDP0000275454 MDP0000119637 MDP0000551496 MDP0000514510 MDP0000249735 MDP0000522218 MDP0000261253
MDP0000172391 MDP0000163419 MDP0000216450 MDP0000183891 MDP0000239161 MDP0000309329 MDP0000937142 MDP0000319179 MDP0000260553 MDP0000324392 MDP0000233751 MDP0000461884 MDP0000660032 MDP0000882402 MDP0000193988 MDP0000298776 MDP0000173837 MDP0000284882 MDP0000687016 MDP0000137415 MDP0000550659 MDP0000126158 MDP0000210879 MDP0000660838 MDP0000769597
MDP0000224242 MDP0000186857 MDP0000854639 MDP0000732246 MDP0000608278 MDP0000715186 MDP0000851204 MDP0000209189 MDP0000227932 MDP0000155003 MDP0000358895 MDP0000179236 MDP0000859313 MDP0000653359 MDP0000206834 MDP0000842179 MDP0000150777 MDP0000771887 MDP0000259250 MDP0000187064 MDP0000247777 MDP0000322483 MDP0000219210 MDP0000136557 MDP0000171920
MDP0000197545 MDP0000252361 MDP0000226967 MDP0000156222 MDP0000254199 MDP0000128730 MDP0000798878 MDP0000187858 MDP0000290650 MDP0000330164 MDP0000171691 MDP0000150030 MDP0000404948 MDP0000747755 MDP0000195427 MDP0000158329 MDP0000610999 MDP0000134917 MDP0000228522 MDP0000148289 MDP0000854686 MDP0000245544 MDP0000534116 MDP0000265699 MDP0000199856
MDP0000329239 MDP0000126152 MDP0000236489 MDP0000150978 MDP0000152010 MDP0000206720 MDP0000173257 MDP0000253807 MDP0000545221 MDP0000285005 MDP0000280686 MDP0000189736 MDP0000201891 MDP0000341862 MDP0000181566 MDP0000595027 MDP0000125860 MDP0000155284 MDP0000191818 MDP0000322504 MDP0000304670 MDP0000282827 MDP0000060869 MDP0000237209 MDP0000213984
MDP0000654592 MDP0000322149 MDP0000787432 MDP0000181026 MDP0000201872 MDP0000304941 MDP0000253318 MDP0000849514 MDP0000228752 MDP0000749285 MDP0000668834 MDP0000144735 MDP0000251137 MDP0000697576 MDP0000899738 MDP0000492954 MDP0000595230 MDP0000119015 MDP0000744614 MDP0000308806 MDP0000354023 MDP0000244869 MDP0000187339 MDP0000287585 MDP0000432745
MDP0000308757 MDP0000280243 MDP0000153688 MDP0000258605 MDP0000262032 MDP0000438728 MDP0000293408 MDP0000233740 MDP0000522860 MDP0000168442 MDP0000786851 MDP0000189781 MDP0000127290 MDP0000323950 MDP0000232803 MDP0000162784 MDP0000778359 MDP0000261928 MDP0000291815 MDP0000672760 MDP0000853274 MDP0000273085 MDP0000851421 MDP0000563853 MDP0000585979
MDP0000243290 MDP0000306022 MDP0000186579 MDP0000210852 MDP0000754267 MDP0000287231 MDP0000270944 MDP0000211830 MDP0000251669 MDP0000051852 MDP0000532078 MDP0000229908 MDP0000125742 MDP0000146296 MDP0000139824 MDP0000127468 MDP0000214401 MDP0000238100 MDP0000174412 MDP0000486133 MDP0000599805 MDP0000239423 MDP0000847422 MDP0000703867 MDP0000219066
MDP0000121627 MDP0000300013 MDP0000229344 MDP0000295653 MDP0000270008 MDP0000143656 MDP0000179513 MDP0000131602 MDP0000926920 MDP0000242528 MDP0000710436 MDP0000204017 MDP0000119838 MDP0000523838 MDP0000143682 MDP0000331172 MDP0000221663 MDP0000233559 MDP0000214512 MDP0000534647 MDP0000838035 MDP0000547462 MDP0000224266 MDP0000297049 MDP0000569505
MDP0000052249 MDP0000484847 MDP0000138294 MDP0000147468 MDP0000580223 MDP0000132856 MDP0000165421 MDP0000152170 MDP0000357761 MDP0000164977 MDP0000286589 MDP0000266061 MDP0000731976 MDP0000216487 MDP0000420580 MDP0000147284 MDP0000208090 MDP0000251002 MDP0000126324 MDP0000275252 MDP0000182176 MDP0000137434 MDP0000517882 MDP0000266692 MDP0000297985
MDP0000233407 MDP0000206005 MDP0000243243 MDP0000877764 MDP0000211225 MDP0000737765 MDP0000123811 MDP0000239038 MDP0000150996 MDP0000188873 MDP0000126654 MDP0000291544 MDP0000168994 MDP0000340848 MDP0000314161 MDP0000278295 MDP0000755183 MDP0000214843 MDP0000372941 MDP0000304904 MDP0000252638 MDP0000485575 MDP0000929994 MDP0000215811 MDP0000131309
MDP0000654179 MDP0000216269 MDP0000343083 MDP0000624572 MDP0000457380 MDP0000942998 MDP0000829803 MDP0000301451 MDP0000523997 MDP0000673192 MDP0000004754 MDP0000321558 MDP0000216079 MDP0000122734 MDP0000242230 MDP0000309868 MDP0000231466 MDP0000176589 MDP0000845594 MDP0000279052 MDP0000286753 MDP0000269136 MDP0000203067 MDP0000127499 MDP0000172990
MDP0000173151 MDP0000941410 MDP0000226252 MDP0000214647 MDP0000142937 MDP0000187155 MDP0000119495 MDP0000287866 MDP0000239811 MDP0000696472 MDP0000137090 MDP0000077753 MDP0000151330 MDP0000555175 MDP0000312336 MDP0000532022 MDP0000274634 MDP0000308820 MDP0000925497 MDP0000866510 MDP0000259496 MDP0000583574 MDP0000141986 MDP0000219444 MDP0000291881
MDP0000928829 MDP0000302995 MDP0000285941 MDP0000242242 MDP0000255648 MDP0000255154 MDP0000347520 MDP0000313504 MDP0000294840 MDP0000204084 MDP0000206092 MDP0000202028 MDP0000226161 MDP0000628106 MDP0000201755 MDP0000176668 MDP0000368496 MDP0000233319 MDP0000127296 MDP0000568581 MDP0000193696 MDP0000580781 MDP0000746077 MDP0000125687 MDP0000168205
MDP0000126942 MDP0000219415 MDP0000309118 MDP0000405349 MDP0000197454 MDP0000191778 MDP0000490694 MDP0000163471 MDP0000211459 MDP0000158963 MDP0000482418 MDP0000244304 MDP0000359809 MDP0000798833 MDP0000162960 MDP0000210558 MDP0000885638 MDP0000243622 MDP0000230600 MDP0000766241 MDP0000123979 MDP0000747159 MDP0000189489 MDP0000170162 MDP0000299729
MDP0000236325 MDP0000697378 MDP0000248751 MDP0000357474 MDP0000715244 MDP0000158987 MDP0000325803 MDP0000327154 MDP0000137733 MDP0000294116 MDP0000247130 MDP0000214879 MDP0000303638 MDP0000195579 MDP0000830795 MDP0000142416 MDP0000749099 MDP0000179069 MDP0000286382 MDP0000852204 MDP0000125594 MDP0000928368 MDP0000280508 MDP0000702290 MDP0000169661
MDP0000243529 MDP0000307738 MDP0000658332 MDP0000557400 MDP0000153807 MDP0000856823 MDP0000236298 MDP0000166139 MDP0000790649 MDP0000247162 MDP0000875642 MDP0000191231 MDP0000148178 MDP0000145198 MDP0000710169 MDP0000462841 MDP0000229001 MDP0000138887 MDP0000315369 MDP0000853943 MDP0000321483 MDP0000305567 MDP0000154121 MDP0000873177 MDP0000322477
MDP0000198057 MDP0000266576 MDP0000435960 MDP0000286171 MDP0000284271 MDP0000188435 MDP0000596287 MDP0000180742 MDP0000545323 MDP0000622392 MDP0000254103 MDP0000261839 MDP0000321553 MDP0000392668 MDP0000169200 MDP0000291588 MDP0000402536 MDP0000273601 MDP0000136296 MDP0000151545 MDP0000156408 MDP0000943578 MDP0000162030 MDP0000146760 MDP0000650652
MDP0000137948 MDP0000270853 MDP0000186666 MDP0000316793 MDP0000620245 MDP0000422717 MDP0000302858 MDP0000268320 MDP0000122076 MDP0000580263 MDP0000851701 MDP0000289397 MDP0000611628 MDP0000265041 MDP0000151947 MDP0000210585 MDP0000343364 MDP0000265233 MDP0000214630 MDP0000861858 MDP0000197943 MDP0000522955 MDP0000258318 MDP0000268087 MDP0000278817
MDP0000525995 MDP0000190945 MDP0000271193 MDP0000368544 MDP0000850409 MDP0000196322 MDP0000848484 MDP0000362676 MDP0000033670 MDP0000268873 MDP0000313450 MDP0000425438 MDP0000134091 MDP0000889536 MDP0000298437 MDP0000137872 MDP0000311721 MDP0000280632 MDP0000231635 MDP0000246629 MDP0000146449 MDP0000217633 MDP0000952079 MDP0000231677 MDP0000315049
MDP0000896377 MDP0000263251 MDP0000139602 MDP0000186447 MDP0000420628 MDP0000183572 MDP0000193908 MDP0000847719 MDP0000316637 MDP0000293835 MDP0000833759 MDP0000667654 MDP0000278710 MDP0000197907 MDP0000933936 MDP0000221796 MDP0000279491 MDP0000234949 MDP0000309348 MDP0000881763 MDP0000750535 MDP0000156945 MDP0000149974 MDP0000220160 MDP0000244834
MDP0000270104 MDP0000743507 MDP0000185525 MDP0000205784 MDP0000309290 MDP0000283283 MDP0000178579 MDP0000258983 MDP0000237964 MDP0000153265 MDP0000286160 MDP0000889163 MDP0000255506 MDP0000195467 MDP0000231437 MDP0000257135 MDP0000855943 MDP0000132595 MDP0000629486 MDP0000271854 MDP0000231032 MDP0000224230 MDP0000297641 MDP0000613304 MDP0000268039
MDP0000127834 MDP0000247372 MDP0000161220 MDP0000154692 MDP0000428691 MDP0000272612 MDP0000299987 MDP0000191077 MDP0000800550 MDP0000301789 MDP0000743253 MDP0000495733 MDP0000131006 MDP0000165170 MDP0000290663 MDP0000189681 MDP0000273024 MDP0000658479 MDP0000119110 MDP0000785660 MDP0000139551 MDP0000149342 MDP0000285273 MDP0000185338 MDP0000878094
MDP0000362220 MDP0000395807 MDP0000260882 MDP0000204702 MDP0000321732 MDP0000668824 MDP0000400114 MDP0000255696 MDP0000284794 MDP0000788964 MDP0000300295 MDP0000261612 MDP0000189406 MDP0000866748 MDP0000299188 MDP0000503107 MDP0000315017 MDP0000313985 MDP0000177089 MDP0000137567 MDP0000359194 MDP0000143447 MDP0000280674 MDP0000469256 MDP0000908467
MDP0000441093 MDP0000123621 MDP0000931355 MDP0000799886 MDP0000271354 MDP0000119928 MDP0000843744 MDP0000322463 MDP0000419442 MDP0000149505 MDP0000239241 MDP0000141009 MDP0000120408 MDP0000234164 MDP0000289836 MDP0000647547 MDP0000347048 MDP0000423334 MDP0000126421 MDP0000159850 MDP0000179751 MDP0000294385 MDP0000283945 MDP0000317853 MDP0000154442
MDP0000137383 MDP0000850643 MDP0000323489 MDP0000534726 MDP0000134454 MDP0000176374 MDP0000318548 MDP0000137181 MDP0000130026 MDP0000552419 MDP0000941174 MDP0000190277 MDP0000235932 MDP0000172982 MDP0000219322 MDP0000240895 MDP0000855950 MDP0000281524 MDP0000224531 MDP0000263004 MDP0000319881 MDP0000164430 MDP0000155206 MDP0000274031 MDP0000361139
MDP0000450791 MDP0000867534 MDP0000295621 MDP0000338628 MDP0000814056 MDP0000234014 MDP0000352234 MDP0000329941 MDP0000266215 MDP0000155023 MDP0000255707 MDP0000275424 MDP0000327627 MDP0000035877 MDP0000155745 MDP0000265595 MDP0000274062 MDP0000318553 MDP0000238113 MDP0000591370 MDP0000155341 MDP0000326866 MDP0000145764 MDP0000276361 MDP0000315469
MDP0000145943 MDP0000199442 MDP0000128085 MDP0000574459 MDP0000799636 MDP0000353059 MDP0000169759 MDP0000191048 MDP0000272650 MDP0000257637 MDP0000185626 MDP0000141818 MDP0000613300 MDP0000845685 MDP0000143780 MDP0000501387 MDP0000120347 MDP0000215213 MDP0000120700 MDP0000156530 MDP0000316218 MDP0000478954 MDP0000877369 MDP0000157736 MDP0000902642
MDP0000266919 MDP0000224209 MDP0000312871 MDP0000759922 MDP0000120689 MDP0000146027 MDP0000183071 MDP0000216281 MDP0000233390 MDP0000269551 MDP0000365712 MDP0000930907 MDP0000225981 MDP0000281090 MDP0000477387 MDP0000393137 MDP0000231017 MDP0000174515 MDP0000787216 MDP0000588246 MDP0000281865 MDP0000175285 MDP0000205262 MDP0000359057 MDP0000184965
MDP0000212207 MDP0000209689 MDP0000224703 MDP0000545558 MDP0000169866 MDP0000230668 MDP0000902635 MDP0000215424 MDP0000169709 MDP0000147260 MDP0000807489 MDP0000293487 MDP0000561062 MDP0000249384 MDP0000275811 MDP0000263053 MDP0000201047 MDP0000136723 MDP0000874637 MDP0000188414 MDP0000868028 MDP0000167080 MDP0000242241 MDP0000581514 MDP0000119813
MDP0000303818 MDP0000217168 MDP0000281863 MDP0000173686 MDP0000135807 MDP0000136189 MDP0000262888 MDP0000821430 MDP0000261705 MDP0000559292 MDP0000468470 MDP0000282213 MDP0000495793 MDP0000171928 MDP0000835003 MDP0000896198 MDP0000256258 MDP0000203108 MDP0000455912 MDP0000167795 MDP0000656457 MDP0000181482 MDP0000688878 MDP0000517479 MDP0000248212
MDP0000174788 MDP0000193004 MDP0000685255 MDP0000166938 MDP0000274409 MDP0000156388 MDP0000632145 MDP0000254277 MDP0000452432 MDP0000134702 MDP0000217784 MDP0000176618 MDP0000332194 MDP0000133164 MDP0000302753 MDP0000161230 MDP0000185368 MDP0000261346 MDP0000164906 MDP0000719559 MDP0000362243 MDP0000320295 MDP0000221374 MDP0000338651 MDP0000336749
MDP0000178002 MDP0000201865 MDP0000146680 MDP0000148788 MDP0000898910 MDP0000296840 MDP0000214165 MDP0000265133 MDP0000286130 MDP0000415847 MDP0000268505 MDP0000624784 MDP0000282589 MDP0000193056 MDP0000258542 MDP0000609021 MDP0000135617 MDP0000804580 MDP0000697206 MDP0000283735 MDP0000144188 MDP0000150764 MDP0000186098 MDP0000386385 MDP0000239235
MDP0000250951 MDP0000772740 MDP0000331179 MDP0000179936 MDP0000315831 MDP0000206073 MDP0000195966 MDP0000288794 MDP0000355769 MDP0000302989 MDP0000131797 MDP0000123993 MDP0000229926 MDP0000163618 MDP0000150421 MDP0000926586 MDP0000241227 MDP0000139060 MDP0000126706 MDP0000239575 MDP0000433058 MDP0000231765 MDP0000186977 MDP0000746063 MDP0000225575
MDP0000930111 MDP0000204864 MDP0000253125 MDP0000272832 MDP0000205904 MDP0000776395 MDP0000221350 MDP0000257083 MDP0000282271 MDP0000220092 MDP0000861772 MDP0000248299 MDP0000250640 MDP0000208365 MDP0000133399 MDP0000118842 MDP0000848627 MDP0000233106 MDP0000171604 MDP0000293008 MDP0000274298 MDP0000267405 MDP0000232291 MDP0000223003 MDP0000178930
MDP0000694562 MDP0000408630 MDP0000286643 MDP0000094767 MDP0000948598 MDP0000181044 MDP0000216230 MDP0000761213 MDP0000173700 MDP0000411274 MDP0000282743 MDP0000281717 MDP0000190531 MDP0000315388 MDP0000374466 MDP0000135594 MDP0000308194 MDP0000005892 MDP0000277776 MDP0000268987 MDP0000301544 MDP0000169721 MDP0000714794 MDP0000164653 MDP0000373251
MDP0000651885 MDP0000179998 MDP0000196397 MDP0000175346 MDP0000815242 MDP0000909869 MDP0000136491 MDP0000134662 MDP0000297511 MDP0000394813 MDP0000353095 MDP0000315525 MDP0000162520 MDP0000261173 MDP0000179437 MDP0000270760 MDP0000192034 MDP0000687155 MDP0000139392 MDP0000322329 MDP0000287289 MDP0000188908 MDP0000261525 MDP0000166590 MDP0000166889
MDP0000124719 MDP0000170839 MDP0000544199 MDP0000282331 MDP0000285237 MDP0000180139 MDP0000297929 MDP0000650758 MDP0000135530 MDP0000273016 MDP0000550688 MDP0000239643 MDP0000583859 MDP0000555191 MDP0000119967 MDP0000262784 MDP0000895151 MDP0000273596 MDP0000943304 MDP0000134441 MDP0000905145 MDP0000124927 MDP0000680813 MDP0000282680 MDP0000318836
MDP0000120287 MDP0000217948 MDP0000198983 MDP0000164823 MDP0000317441 MDP0000282848 MDP0000563186 MDP0000212310 MDP0000121241 MDP0000240115 MDP0000661925 MDP0000280469 MDP0000483301 MDP0000291733 MDP0000315045 MDP0000336201 MDP0000280877 MDP0000294210 MDP0000296280 MDP0000182445 MDP0000138004 MDP0000161594 MDP0000689105 MDP0000670817 MDP0000119080
MDP0000188629 MDP0000129011 MDP0000277829 MDP0000128297 MDP0000144360 MDP0000138086 MDP0000315227 MDP0000176604 MDP0000433049 MDP0000122487 MDP0000788493 MDP0000327971 MDP0000188950 MDP0000164592 MDP0000593389 MDP0000132437 MDP0000359620 MDP0000225403 MDP0000552625 MDP0000278904 MDP0000239956 MDP0000178406 MDP0000149195 MDP0000258834 MDP0000557836
MDP0000826052 MDP0000173199 MDP0000261849 MDP0000147560 MDP0000149474 MDP0000124599 MDP0000654312 MDP0000154937 MDP0000256961 MDP0000184290 MDP0000146507 MDP0000209844 MDP0000552607 MDP0000161765 MDP0000337611 MDP0000733746 MDP0000202432 MDP0000501474 MDP0000138655 MDP0000698693 MDP0000681569 MDP0000546264 MDP0000484559 MDP0000798289 MDP0000292844
MDP0000294225 MDP0000244593 MDP0000304685 MDP0000123956 MDP0000215538 MDP0000252019 MDP0000293263 MDP0000261306 MDP0000161508 MDP0000188450 MDP0000140386 MDP0000261721 MDP0000239405 MDP0000178402 MDP0000196616 MDP0000211018 MDP0000174532 MDP0000240160 MDP0000157247 MDP0000328550 MDP0000146673 MDP0000211670 MDP0000690168 MDP0000286608 MDP0000142464
MDP0000341525 MDP0000119414 MDP0000254890 MDP0000144441 MDP0000178438 MDP0000284511 MDP0000178329 MDP0000302115 MDP0000306017 MDP0000135563 MDP0000936159 MDP0000149890 MDP0000285476 MDP0000308680 MDP0000167267 MDP0000154214 MDP0000162971 MDP0000255274 MDP0000135865 MDP0000162272 MDP0000271021 MDP0000221133 MDP0000183959 MDP0000880188 MDP0000304651
MDP0000230913 MDP0000212806 MDP0000122464 MDP0000188788 MDP0000187050 MDP0000869980 MDP0000391509 MDP0000266699 MDP0000210970 MDP0000119443 MDP0000316100 MDP0000611897 MDP0000493959 MDP0000221367 MDP0000646401 MDP0000181120 MDP0000197593 MDP0000257001 MDP0000159899 MDP0000315326 MDP0000149509 MDP0000134614 MDP0000391115 MDP0000240357 MDP0000250722
MDP0000212160 MDP0000321755 MDP0000422617 MDP0000314244 MDP0000251925 MDP0000319349 MDP0000655909 MDP0000416326 MDP0000149834 MDP0000306595 MDP0000148869 MDP0000123673 MDP0000490616 MDP0000254204 MDP0000243701 MDP0000220114 MDP0000161842 MDP0000226530 MDP0000320471 MDP0000311469 MDP0000261997 MDP0000321528 MDP0000539269 MDP0000321952 MDP0000318229
MDP0000380269 MDP0000773526 MDP0000156723 MDP0000493936 MDP0000770061 MDP0000880247 MDP0000178382 MDP0000274300 MDP0000895857 MDP0000925194 MDP0000228367 MDP0000259723 MDP0000210612 MDP0000211972 MDP0000299024 MDP0000143409 MDP0000240673 MDP0000216586 MDP0000153096 MDP0000511757 MDP0000308058 MDP0000133024 MDP0000265636 MDP0000218136 MDP0000170618
MDP0000749755 MDP0000187283 MDP0000154312 MDP0000755270 MDP0000136937 MDP0000676720 MDP0000256303 MDP0000052269 MDP0000128924 MDP0000602553 MDP0000485776 MDP0000233803 MDP0000120214 MDP0000315507 MDP0000300347 MDP0000355583 MDP0000181246 MDP0000228692 MDP0000213224 MDP0000237340 MDP0000175420 MDP0000157284 MDP0000661731 MDP0000298345 MDP0000280974
MDP0000887896 MDP0000220168 MDP0000169910 MDP0000681061 MDP0000273090 MDP0000847211 MDP0000201642 MDP0000819023 MDP0000155018 MDP0000896660 MDP0000842063 MDP0000227501 MDP0000731838 MDP0000324960 MDP0000762906 MDP0000277458 MDP0000463117 MDP0000238367 MDP0000175405 MDP0000187872 MDP0000197433 MDP0000179846 MDP0000817278 MDP0000217007 MDP0000185304
MDP0000223032 MDP0000945557 MDP0000301399 MDP0000305455 MDP0000313863 MDP0000311130 MDP0000196430 MDP0000165031 MDP0000335264 MDP0000275608 MDP0000155814 MDP0000141481 MDP0000661632 MDP0000131500 MDP0000347851 MDP0000281065 MDP0000232866 MDP0000487738 MDP0000218313 MDP0000220163 MDP0000729349 MDP0000154807 MDP0000240256 MDP0000586251 MDP0000729050
MDP0000333187 MDP0000253339 MDP0000263585 MDP0000354030 MDP0000945325 MDP0000170610 MDP0000120899 MDP0000201174 MDP0000277088 MDP0000278022 MDP0000189347 MDP0000245346 MDP0000949327 MDP0000169428 MDP0000545106 MDP0000286362 MDP0000215831 MDP0000319550 MDP0000220008 MDP0000129786 MDP0000225067 MDP0000215865 MDP0000165534 MDP0000302399 MDP0000188562
MDP0000348934 MDP0000435744 MDP0000280170 MDP0000153860 MDP0000546392 MDP0000182779 MDP0000312312 MDP0000292940 MDP0000453216 MDP0000150743 MDP0000326906 MDP0000139847 MDP0000194005 MDP0000232978 MDP0000318353 MDP0000168341 MDP0000488898 MDP0000201196 MDP0000292529 MDP0000315452 MDP0000299701 MDP0000225809 MDP0000258416 MDP0000372694 MDP0000139791
MDP0000785896 MDP0000288419 MDP0000168569 MDP0000785770 MDP0000234203 MDP0000168908 MDP0000205256 MDP0000296777 MDP0000723497 MDP0000340465 MDP0000354161 MDP0000454405 MDP0000822959 MDP0000306963 MDP0000057960 MDP0000119093 MDP0000127510 MDP0000738778 MDP0000855406 MDP0000280339 MDP0000219102 MDP0000143108 MDP0000257727 MDP0000220272 MDP0000304883
MDP0000215770 MDP0000352919 MDP0000861390 MDP0000208469 MDP0000195676 MDP0000195008 MDP0000244990 MDP0000163803 MDP0000309902 MDP0000338377 MDP0000786461 MDP0000303417 MDP0000213808 MDP0000141164 MDP0000608722 MDP0000139968 MDP0000786621 MDP0000262403 MDP0000304231 MDP0000281352 MDP0000352879 MDP0000183534 MDP0000415233 MDP0000235604 MDP0000246116
MDP0000304956 MDP0000455346 MDP0000252182 MDP0000336343 MDP0000213199 MDP0000295088 MDP0000138853 MDP0000252372 MDP0000368167 MDP0000155060 MDP0000593150 MDP0000561932 MDP0000733437 MDP0000246775 MDP0000380194 MDP0000073873 MDP0000153410 MDP0000366552 MDP0000132654 MDP0000244251 MDP0000257937 MDP0000872167 MDP0000128089 MDP0000202465 MDP0000813855
MDP0000917655 MDP0000258212 MDP0000296061 MDP0000126039 MDP0000295496 MDP0000477051 MDP0000224061 MDP0000287640 MDP0000205322 MDP0000897366 MDP0000332351 MDP0000188529 MDP0000156816 MDP0000190213 MDP0000178615 MDP0000316656 MDP0000138081 MDP0000760092 MDP0000477064 MDP0000203897 MDP0000702799 MDP0000158717 MDP0000290819 MDP0000269923 MDP0000356583
MDP0000129708 MDP0000182587 MDP0000256936 MDP0000252675 MDP0000227955 MDP0000136794 MDP0000190265 MDP0000049282 MDP0000354883 MDP0000221318 MDP0000321831 MDP0000759375 MDP0000473373 MDP0000215073 MDP0000309305 MDP0000889090 MDP0000600528 MDP0000873276 MDP0000302630 MDP0000173823 MDP0000284745 MDP0000180266 MDP0000202766 MDP0000205216 MDP0000129139
MDP0000235396 MDP0000155945 MDP0000202751 MDP0000359034 MDP0000228176 MDP0000294354 MDP0000160807 MDP0000147523 MDP0000287830 MDP0000190275 MDP0000222966 MDP0000304270 MDP0000606745 MDP0000716812 MDP0000874800 MDP0000128461 MDP0000788655 MDP0000265164 MDP0000230995 MDP0000493355 MDP0000212988 MDP0000359898 MDP0000654738 MDP0000335163 MDP0000185103
MDP0000361234 MDP0000459794 MDP0000131123 MDP0000156522 MDP0000200836 MDP0000325949 MDP0000183164 MDP0000156365 MDP0000315145 MDP0000146856 MDP0000218952 MDP0000309643 MDP0000220675 MDP0000222089 MDP0000287090 MDP0000206256 MDP0000140519 MDP0000145995 MDP0000303216 MDP0000542539 MDP0000138970 MDP0000320625 MDP0000139992 MDP0000119665 MDP0000478758
MDP0000397971 MDP0000141686 MDP0000221867 MDP0000231348 MDP0000192372 MDP0000882199 MDP0000319279 MDP0000230470 MDP0000881652 MDP0000160647 MDP0000895282 MDP0000178426 MDP0000800974 MDP0000223137 MDP0000906845 MDP0000879759 MDP0000133507 MDP0000297796 MDP0000537155 MDP0000878006 MDP0000139262 MDP0000330296 MDP0000209147 MDP0000256438 MDP0000415109
MDP0000472380 MDP0000805485 MDP0000278475 MDP0000152269 MDP0000343018 MDP0000155272 MDP0000656661 MDP0000483979 MDP0000353999 MDP0000184007 MDP0000215071 MDP0000140166 MDP0000478638 MDP0000385620 MDP0000139152 MDP0000181323 MDP0000874875 MDP0000164264 MDP0000152589 MDP0000272034 MDP0000603684 MDP0000250395 MDP0000178408 MDP0000198103 MDP0000623003
MDP0000174537 MDP0000275440 MDP0000628068 MDP0000168839 MDP0000267429 MDP0000834828 MDP0000232137 MDP0000915401 MDP0000198262 MDP0000161912 MDP0000270481 MDP0000869751 MDP0000524927 MDP0000225808 MDP0000357078 MDP0000310452 MDP0000257380 MDP0000175425 MDP0000303732 MDP0000440654 MDP0000346700 MDP0000313575 MDP0000312091 MDP0000561715 MDP0000754655
MDP0000215583 MDP0000627820 MDP0000321042 MDP0000266487 MDP0000230269 MDP0000320321 MDP0000252152 MDP0000131537 MDP0000182823 MDP0000248777 MDP0000261365 MDP0000631583 MDP0000312546 MDP0000229368 MDP0000189482 MDP0000164235 MDP0000200431 MDP0000279891 MDP0000264244 MDP0000841470 MDP0000420088 MDP0000153164 MDP0000658409 MDP0000804928 MDP0000388684
MDP0000329279 MDP0000354678 MDP0000502194 MDP0000200176 MDP0000251363 MDP0000679336 MDP0000165824 MDP0000455727 MDP0000292286 MDP0000735408 MDP0000836166 MDP0000860850 MDP0000298901 MDP0000783142 MDP0000279332 MDP0000841379 MDP0000148340 MDP0000215366 MDP0000295685 MDP0000209596 MDP0000186002 MDP0000700037 MDP0000163088 MDP0000269783 MDP0000176383
MDP0000225357 MDP0000194035 MDP0000218344 MDP0000309291 MDP0000232670 MDP0000899297 MDP0000279686 MDP0000355609 MDP0000680723 MDP0000288702 MDP0000206118 MDP0000407995 MDP0000190889 MDP0000208148 MDP0000119630 MDP0000309351 MDP0000209454 MDP0000310651 MDP0000238064 MDP0000729076 MDP0000143434 MDP0000613541 MDP0000939677 MDP0000602435 MDP0000130420
MDP0000808464 MDP0000216852 MDP0000147171 MDP0000866651 MDP0000155426 MDP0000893422 MDP0000010811 MDP0000752720 MDP0000688394 MDP0000407344 MDP0000729532 MDP0000295392 MDP0000129335 MDP0000217799 MDP0000508810 MDP0000158531 MDP0000305830 MDP0000179984 MDP0000316393 MDP0000201682 MDP0000175344 MDP0000231385 MDP0000230919 MDP0000846195 MDP0000861250
MDP0000314916 MDP0000235017 MDP0000278182 MDP0000315306 MDP0000196113 MDP0000320382 MDP0000317823 MDP0000130950 MDP0000352858 MDP0000135763 MDP0000706043 MDP0000138061 MDP0000145543 MDP0000274685 MDP0000185731 MDP0000200366 MDP0000168263 MDP0000251796 MDP0000205199 MDP0000709122 MDP0000235483 MDP0000251155 MDP0000135196 MDP0000212068 MDP0000901731
MDP0000904859 MDP0000498180 MDP0000656987 MDP0000243434 MDP0000212844 MDP0000301169 MDP0000191906 MDP0000156478 MDP0000174981 MDP0000174692 MDP0000131366 MDP0000140024 MDP0000252267 MDP0000320845 MDP0000841703 MDP0000352809 MDP0000328601 MDP0000207391 MDP0000130802 MDP0000133423 MDP0000405156 MDP0000644930 MDP0000531557 MDP0000257563 MDP0000926385
MDP0000307178 MDP0000297336 MDP0000302033 MDP0000145763 MDP0000177068 MDP0000875838 MDP0000344940 MDP0000201016 MDP0000364205 MDP0000670224 MDP0000504308 MDP0000298788 MDP0000250519 MDP0000825510 MDP0000214489 MDP0000183327 MDP0000808264 MDP0000919269 MDP0000637622 MDP0000210048 MDP0000582901 MDP0000545129 MDP0000239728 MDP0000442611 MDP0000930498
MDP0000152563 MDP0000296297 MDP0000320377 MDP0000683515 MDP0000765922 MDP0000760071 MDP0000316944 MDP0000537361 MDP0000359053 MDP0000266980 MDP0000262073 MDP0000707798 MDP0000190175 MDP0000153450 MDP0000200486 MDP0000408393 MDP0000355531 MDP0000250689 MDP0000287764 MDP0000879133 MDP0000130988 MDP0000327892 MDP0000157236 MDP0000258077 MDP0000121804
MDP0000456916 MDP0000399562 MDP0000282995 MDP0000410728 MDP0000207423 MDP0000161987 MDP0000520089 MDP0000306329 MDP0000133997 MDP0000700267 MDP0000171517 MDP0000134027 MDP0000157869 MDP0000680670 MDP0000277527 MDP0000808582 MDP0000391122 MDP0000711904 MDP0000213940 MDP0000192506 MDP0000345011 MDP0000667525 MDP0000596661 MDP0000189249 MDP0000184371
